EMBL GEMs Clostridium hydrogeniformans DSM 21757: Anaplerotic Reactions
Organism: Clostridium hydrogeniformans DSM 21757
5 reactions and 7 genes.
The model file names no subsystems; reactions are grouped by the subsystem or pathway that their identifiers have in BiGG, VMH, KEGG or MetaCyc, so a group may be only a fragment of its pathway.

1. Malic enzyme (NAD) (ME1), EC 1.1.1.39
   L-Malate + NAD+ -> CO2 + NADH + Pyruvate  (cytosol)
   Genes: WP_027631528.1 or WP_027633335.1

2. Malic enzyme (NADP) (ME2), EC 1.1.1.40
   L-Malate + NADP+ -> CO2 + NADPH + Pyruvate  (cytosol)
   Genes: WP_027631528.1 or WP_027632169.1 or WP_027633335.1

3. Inorganic diphosphatase (PPA), EC 3.6.1.1
   H2O + Diphosphate -> H+ + 2 Phosphate  (cytosol)
   Genes: WP_027632671.1 or WP_027633842.1 or WP_027633947.1

4. Inorganic triphosphatase (PPA2), EC 3.6.1.25
   H2O + Inorganic triphosphate -> H+ + Phosphate + Diphosphate  (cytosol)
   Genes: WP_027632671.1 or WP_027633842.1

5. Phosphoenolpyruvate carboxykinase (PPCK), EC 4.1.1.49
   ATP + Oxaloacetate -> ADP + CO2 + Phosphoenolpyruvate  (cytosol)
   Genes: WP_027633813.1

Genes: WP_027631528.1, WP_027633335.1, WP_027632169.1, WP_027632671.1, WP_027633842.1, WP_027633947.1, WP_027633813.1